Pyridoxine 5'-phosphate biosynthesis in Dyadobacter flavalbus

Class: Cofactor biosynthesis. Proteins placed by automatic annotation (unreviewed entries).

Sub-pathway: pyridoxine 5'-phosphate from D-erythrose 4-phosphate
Step 5 of 5: pyridoxine 5'-phosphate synthase (EC 2.6.99.2). Genes: pdxJ (FEM33_09465, A0A5M8R223)
  3-amino-2-oxopropyl phosphate + 1-deoxy-D-xylulose 5-phosphate = pyridoxine 5'-phosphate + phosphate + 2 H2O + H(+) [RHEA:15265]
